Organism: Delftia acidovorans SPH-1. Proteins placed by automatic annotation (unreviewed entries).

Sub-pathway: (S)-dihydroorotate from bicarbonate
Step 1 of 3: carbamoyl-phosphate synthase (glutamine-hydrolyzing) (EC 6.3.5.5); glutaminase (EC 3.5.1.2). Genes: carA (Daci_4932, A9BML6)
  hydrogencarbonate + L-glutamine + 2 ATP + H2O = carbamoyl phosphate + L-glutamate + 2 ADP + phosphate + 2 H(+) [RHEA:18633]
  L-glutamine + H2O = L-glutamate + NH4(+) [RHEA:15889]
Step 1 of 3: carbamoyl-phosphate synthase (glutamine-hydrolyzing) (EC 6.3.5.5); carbamoyl-phosphate synthase (ammonia) (EC 6.3.4.16). Genes: carB (Daci_4931, A9BML5)
  hydrogencarbonate + L-glutamine + 2 ATP + H2O = carbamoyl phosphate + L-glutamate + 2 ADP + phosphate + 2 H(+) [RHEA:18633]
  hydrogencarbonate + NH4(+) + 2 ATP = carbamoyl phosphate + 2 ADP + phosphate + 2 H(+) [RHEA:18029]

Sub-pathway: UMP from orotate
Step 1 of 2: orotate phosphoribosyltransferase (EC 2.4.2.10). Genes: pyrE (Daci_0340, A9BR31)
  orotidine 5'-phosphate + diphosphate = orotate + 5-phospho-alpha-D-ribose 1-diphosphate [RHEA:10380]

Pathway: UMP biosynthesis via de novo pathway (pyrimidine metabolism) in Delftia acidovorans SPH-1.
